Peptidoglycan biosynthesis in Lentilactobacillus otakiensis DSM 19908 = JCM 15040
Subsystem of Lactobacillus otakiensis DSM 19908 = JCM 15040 (Tjmoutinho/Lactobacillus), a genome-scale metabolic model of Lentilactobacillus otakiensis DSM 19908 = JCM 15040. It holds 7 reactions and 7 genes.
The model file names no subsystems; reactions are grouped by the subsystem or pathway that their identifiers have in BiGG, VMH, KEGG or MetaCyc, so a group may be only a fragment of its pathway.

1. UDP-N-acetylmuramoyl-L-alanyl-D-glutamate:L-lysine gamma-ligase (ADP-forming), EC 6.3.2.7
   ATP + L-Lysine + UDP-N-acetylmuramoyl-L-alanyl-D-glutamate <-> ADP + Phosphate + H+ + UDP-N-acetylmuramoyl-L-alanyl-D-glutamyl-L-lysine  (cytosol)
   Genes: 1423780_._3_._peg_._430

2. Undecaprenyl-diphosphate phosphohydrolase, EC 3.6.1.27
   H2O + Bactoprenyl diphosphate -> Phosphate + 2 H+ + Undecaprenylphosphate  (cytosol)
   Genes: 1423780_._3_._peg_._2341

3. UDPMurAc(oyl-L-Ala-D-gamma-Glu-L-Lys-D-Ala-D-Ala):undecaprenyl-phosphate phospho-N-acetylmuramoyl-pentapeptide-transferase, EC 2.7.8.13
   Undecaprenylphosphate + UDPMurAc(oyl-L-Ala-D-gamma-Glu-L-Lys-D-Ala-D-Ala) <-> UMP + MurAc(oyl-L-Ala-D-gamma-Glu-L-Lys-D-Ala-D-Ala)-diphospho- undecaprenol  (cytosol)
   Genes: 1423780_._3_._peg_._2748 or 1423780_._3_._peg_._2749

4. UDP-N-acetylmuramoyl-L-alanyl-gamma-D-glutamyl-meso-2,6-diaminopimeloyl-D-alanyl-D-alanine:undecaprenyl-phosphate phospho-N-acetylmuramoyl-pentapeptide-transferase, EC 2.7.8.13
   Undecaprenylphosphate + UDP-N-acetylmuramoyl-L-alanyl-D-glutamyl-6-carboxy-L-lysyl-D-alanyl- D-alanine <-> UMP + Undecaprenyl-diphospho-N-acetylmuramoyl-L-alanyl-D-glutamyl-meso-2-6-diaminopimeloyl-D-alanyl-D-alanine  (cytosol)
   Genes: 1423780_._3_._peg_._2748 or 1423780_._3_._peg_._2749

5. UDP-N-acetyl-D-glucosamine:undecaprenyl-diphospho-N-acetylmuramoyl-L-alanyl-gamma-D-glutamyl-meso-2,6-diaminopimeloyl-D-alanyl-D-alanine 4-beta-N-acetylglucosaminlytransferase, EC 2.4.1.227
   UDP-N-acetylglucosamine + Undecaprenyl-diphospho-N-acetylmuramoyl-L-alanyl-D-glutamyl-meso-2-6-diaminopimeloyl-D-alanyl-D-alanine <-> UDP + Undecaprenyl-diphospho-N-acetylmuramoyl--N-acetylglucosamine-L-ala-D-glu-meso-2-6-diaminopimeloyl-D-ala-D-ala  (cytosol)
   Genes: 1423780_._3_._peg_._2751

6. UDP-N-acetyl-D-glucosamine:N-acetyl-alpha-D-muramyl(oyl-L-Ala-gamma-D-Glu-L-Lys-D-Ala-D-Ala)-diphosphoundecaprenol 4-beta-N-acetylglucosaminlytransferase, EC 2.4.1.227
   UDP-N-acetylglucosamine + MurAc(oyl-L-Ala-D-gamma-Glu-L-Lys-D-Ala-D-Ala)-diphospho- undecaprenol <-> UDP + Undecaprenyl-diphospho-N-acetylmuramoyl-(N-acetylglucosamine)-L-alanyl-gamma-D-glutamyl-L-lysyl-D-alanyl-D-alanine  (cytosol)
   Genes: 1423780_._3_._peg_._2751

7. Undecaprenyl-diphospho-N-acetylmuramoyl-(N-acetylglucosamine)-L-alanyl-gamma-D-glutamyl-L-lysyl-D-alanyl-D-alanine:ammonia ligase (ADP-forming), EC 6.3.5.-
   ATP + NH3 + Undecaprenyl-diphospho-N-acetylmuramoyl-(N-acetylglucosamine)-L-alanyl-gamma-D-glutamyl-L-lysyl-D-alanyl-D-alanine -> ADP + Phosphate + H+ + Undecaprenyl-diphospho-N-acetylmuramoyl-(N-acetylglucosamine)-L-alanyl-D-isoglutaminyl-L-lysyl-D-alanyl-D-alanine  (cytosol)
   Genes: 1423780_._3_._peg_._2537 or 1423780_._3_._peg_._439